Organism: Thermochaetoides thermophila DSM 1495. Proteins placed by automatic annotation (unreviewed entries).

Member: ribonucleoside-diphosphate reductase (EC 1.17.4.1). Genes: CTHT_0007080 (G0RYL1)
  a 2'-deoxyribonucleoside 5'-diphosphate + [thioredoxin]-disulfide + H2O = a ribonucleoside 5'-diphosphate + [thioredoxin]-dithiol [RHEA:23252]

Pathway: DNA replication (genetic information processing) in Thermochaetoides thermophila DSM 1495.
